Nicotinate and nicotinamide metabolism - Paenibacillus hebaui QZ-Y1
KEGG pathway pheb00760
Organism: Paenibacillus hebaui QZ-Y1
Genes are placed on KEGG's reference pathway by orthology. The organism may not use every step.
Only part of this genome's gene assignments is listed here.
Class: Metabolism > Metabolism of cofactors and vitamins

Reactions:
  Iminoaspartate => Quinolinate. Quinolinate + 2 H2O + Orthophosphate <=> Iminoaspartate + Glycerone phosphate (R04292, EC 2.5.1.72). Catalysed by quinolinate synthase: nadA (ACR32F_00310).
